Nucleotide excision repair - Diaphorobacter limosus
KEGG pathway dls03420
Organism: Diaphorobacter limosus (Prokaryotes > Bacteria > Betaproteobacteria > Diaphorobacter)
Genes are placed on KEGG's reference pathway by orthology. The organism may not use every step.
Class: Genetic Information Processing > Replication and repair

Genes
* mfd (P4826_19240): (GenBank) transcription-repair coupling factor [K03723; EC 5.6.2.4]
* uvrA (P4826_09695): (GenBank) excinuclease ABC subunit UvrA [K03701]
* uvrA (P4826_13510): (GenBank) excinuclease ABC subunit UvrA [K03701]
* uvrB (P4826_04445): (GenBank) excinuclease ABC subunit UvrB [K03702]
* uvrC (P4826_00735): (GenBank) excinuclease ABC subunit UvrC [K03703]
* P4826_18665: 3'-5' exonuclease [K03657; EC 5.6.2.4]
* polA (P4826_18700): (GenBank) DNA polymerase I [K02335; EC 2.7.7.7]
* ligA (P4826_04255): (GenBank) NAD-dependent DNA ligase LigA [K01972; EC 6.5.1.2]
